Polyketide sugar unit biosynthesis - Empedobacter falsenii
KEGG pathway efal00523
Organism: Empedobacter falsenii (Prokaryotes > Bacteria > Bacteroidota > Empedobacter)
Derived from the reference map by orthology, which does not show that the pathway is active here.
Class: Metabolism > Metabolism of terpenoids and polyketides

## dTDP-L-Rha biosynthesis, Glc-1P => dTDP-L-Rha (module M00793, complete in this genome)
1) D-Glucose 1-phosphate => dTDP-glucose. dTTP + D-Glucose 1-phosphate <=> Diphosphate + dTDP-glucose (R02328, EC 2.7.7.24). Catalysed by glucose-1-phosphate thymidylyltransferase: FH779_00235, rfbA (FH779_17315).
2) dTDP-glucose => dTDP-4-oxo-6-deoxy-D-glucose. dTDP-glucose <=> dTDP-4-oxo-6-deoxy-D-glucose + H2O (R06513, EC 4.2.1.46). Catalysed by dTDP-glucose 4,6-dehydratase: rfbB (FH779_01725), rfbB (FH779_17305).
3) dTDP-4-oxo-6-deoxy-D-glucose <=> dTDP-4-dehydro-beta-L-rhamnose (R06514, EC 5.1.3.13). Catalysed by dTDP-4-dehydrorhamnose 3,5-epimerase: rfbC (FH779_17310).
4) dTDP-4-dehydro-beta-L-rhamnose => dTDP-L-rhamnose. dTDP-L-rhamnose + NADP+ <=> dTDP-4-dehydro-beta-L-rhamnose + NADPH + H+ (R02777, EC 1.1.1.133). Catalysed by dTDP-4-dehydrorhamnose reductase: rfbD (FH779_00345).

## Compounds on the reference map, across all species
D-Glucose 1-phosphate; dTDP-4-dehydro-beta-L-rhamnose; dTDP-glucose; dTDP-6-deoxy-beta-L-talose; dTDP-L-rhamnose; dTDP-4-amino-4,6-dideoxy-D-glucose; dTDP-D-glucuronate; dTDP-3,4-dioxo-2,6-dideoxy-D-glucose; dTDP-D-fucose; dTDP-4-dimethylamino-4,6-dideoxy-5-C-methyl-D-allose; dTDP-4-oxo-5-C-methyl-L-rhamnose; dTDP-4-amino-4,6-dideoxy-5-C-methyl-D-allose; dTDP-4-oxo-6-deoxy-D-glucose; dTDP-3-oxo-6-deoxy-D-glucose; dTDP-3-oxo-4,6-dideoxy-D-glucose; dTDP-3-amino-3,4,6-trideoxy-D-glucose; dTDP-D-desosamine; dTDP-6-deoxy-D-allose; dTDP-3-methyl-4-oxo-2,6-dideoxy-L-allose; dTDP-L-mycarose; Maltol; dTDP-L-megosamine; dTDP-L-olivose; dTDP-L-oleandrose; dTDP-4-oxo-2,6-dideoxy-D-glucose; dTDP-3-amino-3,6-dideoxy-D-glucose; dTDP-4-oxo-6-deoxy-D-allose; dTDP-4-oxo-2,6-dideoxy-L-mannose; dTDP-4-oxo-2,6-dideoxy-D-allose; dTDP-D-mycaminose; dTDP-3-amino-2,3,6-trideoxy-4-keto-D-glucose; dTDP-5-dimethyl-L-lyxose; dTDP-3-oxo-2,6-dideoxy-D-glucose; dTDP-2,6-dideoxy-D-kanosamine; dTDP-D-angolosamine; dTDP-4-oxo-2,3,6-trideoxy-D-glucose; dTDP-4-amino-2,3,4,6-tetradeoxy-D-glucose; dTDP-D-forosamine; dTDP-3-methyl-4-oxo-2,6-dideoxy-D-glucose; dTDP-3-amino-3,6-dideoxy-alpha-D-galactopyranose; dTDP-3-dimethylamino-3,6-dideoxy-alpha-D-galactopyranose; dTDP-3-dehydro-6-deoxy-alpha-D-galactopyranose; dTDP-3-acetamido-3,6-dideoxy-alpha-D-galactopyranose; dTDP-alpha-D-fucofuranose; dTDP-3-O-methyl-4-oxo-2,6-dideoxy-L-mannose; dTDP-3-N,N-dimethylamino-2,3,6-trideoxy-4-keto-D-glucose; dTDP-3-N,N-dimethylamino-4-oxo-2,3,6-trideoxy-L-allose; dTDP-4-hydroxyamino-4,6-dideoxy-alpha-D-glucose; dTDP-4-deoxy-4-thio-alpha-D-digitoxose; dTDP-3-O-methyl-beta-L-rhamnose; dTDP-4-oxo-alpha-D-xylose; dTDP-4-oxo-2-deoxy-alpha-D-pentos-2-ene; dTDP-4-oxo-2-deoxy-beta-L-xylose; dTDP-4-amino-2,4-dideoxy-beta-L-xylose; dTDP-4-methylamino-2,4-dideoxy-beta-L-xylose; dTDP-4-ethylamino-3-O-methyl-2,4-dideoxy-L-threo-pentopyranose; dTDP-3-methyl-4-oxo-alpha-D-ribopyranose; dTDP-madurosamine

## Modules complete in this genome
* dTDP-L-Rha biosynthesis, Glc-1P => dTDP-L-Rha (M00793)

## Related pathways
* Novobiocin biosynthesis; Amino sugar and nucleotide sugar metabolism; Streptomycin biosynthesis
